Organism: Rattus norvegicus (translated from human by orthology)
Evidence: text mining, prediction, high-throughput screens or automatic expansion of pathway diagrams; not curated as such by hand

Text-mined or predicted regulation:
1. Transcription factors without a cited paper, each regulates transcription of [this gene product]: A0A8I5ZMQ8, Foxa1, Hnf4a [PAZAR, DoRothEA confidence D]; A6HL66 [ReMap, DoRothEA confidence D]

Target: A6J4A8
Identifier: A6J4A8